698956.3 (emmamglass/bacterialvaginosis_interactions): Starch and sucrose metabolism
Organism: Gardnerella lacydonensis
13 reactions and 17 genes.
The model file names no subsystems; reactions are grouped by the subsystem or pathway that their identifiers have in BiGG, VMH, KEGG or MetaCyc, so a group may be only a fragment of its pathway.
Gene identifiers with a prefix, such as cpf:CPF_1087, appear to be sequence matches in KEGG and can belong to other species.

- Glucose-1-phosphate + Amylose <-> Starch + Phosphate in the cytosol. 1,4-alpha-D-Glucan:orthophosphate alpha-D-glucosyltransferase (EC 2.4.1.1), encoded by cpf:CPF_1087 or gvh:HMPREF9231_0024 or thf:MA03_05655 or gvg:HMPREF0421_21288 or gvg:HMPREF0421_20239 or gvg:HMPREF0421_20237.
- H2O + Sucrose <-> ALPHA-D-GLUCOSE + FRUCTOSE in the cytosol. R06088 (EC 3.2.1.20, 3.2.1.26, 3.2.1.48), encoded by ane:AN27039_2097 or bfr:BF1397 or gwc:GWCH70_0704.
- Maltose + H2O <-> 2 ALPHA-D-GLUCOSE in the cytosol. maltose glucohydrolase (EC 3.2.1.20), encoded by ane:AN27039_2097 or bfr:BF1397 or gwc:GWCH70_0704.
- Brachiose + H2O <-> beta-D-Glucose + ALPHA-D-GLUCOSE in the cytosol. Isomaltose 6-alpha-D-glucanohydrolase (EC 3.2.1.10), encoded by gvh:HMPREF9231_0082.
- CELB + H2O <-> 2 beta-D-Glucose in the cytosol. Cellobiose Glucohydrolase (EC 3.2.1.21), encoded by noa:BKM31_32915 or now:GBF35_11770.
- Celloheptaose + H2O <-> Cellohexaose + beta-D-Glucose in the cytosol. 1,4-beta-D-Glucan glucohydrolase (EC 3.2.1.74), no gene assigned.
- H2O + Cellopentaose <-> beta-D-Glucose + Cellotetraose in the cytosol. 1,4-beta-D-Glucan glucohydrolase (EC 3.2.1.74), no gene assigned.
- H2O + Cellohexaose <-> Cellopentaose + ALPHA-D-GLUCOSE in the cytosol. 1,4-beta-D-Glucan glucohydrolase (EC 3.2.1.74), no gene assigned.
- beta-D-Glucose 1-phosphate + ALPHA-D-GLUCOSE -> Phosphate + Maltose in the cytosol. Maltose:phosphate 1-beta-D-glucosyltransferase (EC 2.4.1.8), encoded by cale:FDN13_04460.
- Maltose <-> TRHL in the cytosol. Maltose alpha-D-glucosylmutase (EC 5.4.99.16), encoded by gvg:HMPREF0421_20243.
- FRUCTOSE + ATP <-> ADP + H+ + 6-O-phosphonato-beta-D-fructofuranose in the cytosol. Hexokinase (EC 2.7.1.1, 2.7.1.4), encoded by gvh:HMPREF9231_0350.
- beta-D-Glucose 1-phosphate <-> beta-D-Glucose 6-phosphate in the cytosol. beta-D-Glucose 1-phosphate 1,6-phosphomutase (EC 5.4.2.6), encoded by gvg:HMPREF0421_21248 or hqi:H9L05_16355.
- D-Glucoside + H2O <-> ROH + D-Glucose in the cytosol. D-Glucoside glucohydrolase (EC 3.2.1.21), encoded by noa:BKM31_32915 or now:GBF35_11770.